Organism: Brassica oleracea
Source: MapMan bin assignment (PLAZA 5.0)

Catalytic component CDKA (3):
BolC1t03084H, BolC3t18872H, BolC8t50004H

Catalytic component CDKB (4):
BolC3t14931H, BolC4t25408H, BolC7t42801H, BolC6t40102H

Catalytic component CDKC (3):
BolC1t03952H, BolC2t12439H, BolC3t18382H

Catalytic component CDKD (4):
BolC6t39093H, BolC8t49466H, BolC6t39818H, BolC8t51902H

Catalytic component CDKE (1):
BolC9t53857H

Catalytic component CDKF (1):
BolC1t01016H

Catalytic component CDKG (3):
BolC6t39172H, BolC2t12318H, BolC3t18897H

Scaffolding component CKS (2):
BolC4t27242H BolC5t33525H

MapMan bin: Cell cycle organisation > cell cycle control > cyclin-dependent regulation > cyclin-dependent protein kinase complex
Identifier: 13.1.1.2
Parent bin: Cell cycle organisation > cell cycle control > cyclin-dependent regulation
Child terms with annotated genes: Cell cycle organisation > cell cycle control > cyclin-dependent regulation > cyclin-dependent protein kinase complex > catalytic component CDKA (3); Cell cycle organisation > cell cycle control > cyclin-dependent regulation > cyclin-dependent protein kinase complex > catalytic component CDKB (4); Cell cycle organisation > cell cycle control > cyclin-dependent regulation > cyclin-dependent protein kinase complex > catalytic component CDKC (3); Cell cycle organisation > cell cycle control > cyclin-dependent regulation > cyclin-dependent protein kinase complex > catalytic component CDKD (4); Cell cycle organisation > cell cycle control > cyclin-dependent regulation > cyclin-dependent protein kinase complex > catalytic component CDKE (1); Cell cycle organisation > cell cycle control > cyclin-dependent regulation > cyclin-dependent protein kinase complex > catalytic component CDKF (1); Cell cycle organisation > cell cycle control > cyclin-dependent regulation > cyclin-dependent protein kinase complex > catalytic component CDKG (3); Cell cycle organisation > cell cycle control > cyclin-dependent regulation > cyclin-dependent protein kinase complex > scaffolding component CKS (2)
